UMP biosynthesis via salvage pathway in Knoellia sinensis KCTC 19936

Class: Pyrimidine metabolism. Proteins placed by automatic annotation (unreviewed entries).

Sub-pathway: UMP from uracil
Step 1 of 1: uracil phosphoribosyltransferase (EC 2.4.2.9). Genes: upp (N802_05865, A0A0A0J1E0)
  UMP + diphosphate = 5-phospho-alpha-D-ribose 1-diphosphate + uracil [RHEA:13017]
